Lipoprotein biosynthesis (diacylglyceryl transfer) in Mycetocola miduiensis

Class: Protein modification. Proteins placed by automatic annotation (unreviewed entries).

Member: phosphatidylglycerol--prolipoprotein diacylglyceryl transferase (EC 2.5.1.145). Genes: lgt (SAMN05216219_2987, A0A1I5DMF2)
  L-cysteinyl-[prolipoprotein] + a 1,2-diacyl-sn-glycero-3-phospho-(1'-sn-glycerol) = an S-1,2-diacyl-sn-glyceryl-L-cysteinyl-[prolipoprotein] + sn-glycerol 1-phosphate + H(+) [RHEA:56712]
